Organism: Coffea canephora
Source: MapMan bin assignment (PLAZA 5.0)

Component psRPS1 (1):
Cc03_g00460

Component psRPS10 (1):
Cc05_g14790

Component psRPS13 or mtRPS13 (2):
Cc00_g12510 Cc03_g13480

Component psRPS17 (1):
Cc04_g03040

Component psRPS20 (1):
Cc05_g11740

Component psRPS21 or mtRPS21 (1):
Cc07_g00740

Component psPSRP2 (2):
Cc02_g27360 Cc02_g27390

Component psPSRP3 (2):
Cc07_g08870, Cc11_g10360

Component psPSRP4 (1):
Cc02_g06720

Component psRPS5 (2):
Cc02_g13570, Cc02_g13560

Component psRPS6 (1):
Cc08_g16360

Component psRPS9 (1):
Cc10_g03510

MapMan bin: Protein biosynthesis > organelle machinery > plastidial ribosome > small ribosomal subunit proteome
Identifier: 17.7.2.2
Parent bin: Protein biosynthesis > organelle machinery > plastidial ribosome
Child terms with annotated genes: Protein biosynthesis > organelle machinery > plastidial ribosome > small ribosomal subunit proteome > component psRPS1 (1); Protein biosynthesis > organelle machinery > plastidial ribosome > small ribosomal subunit proteome > component psRPS10 (1); Protein biosynthesis > organelle machinery > plastidial ribosome > small ribosomal subunit proteome > component psRPS13 or mtRPS13 (2); Protein biosynthesis > organelle machinery > plastidial ribosome > small ribosomal subunit proteome > component psRPS17 (1); Protein biosynthesis > organelle machinery > plastidial ribosome > small ribosomal subunit proteome > component psRPS20 (1); Protein biosynthesis > organelle machinery > plastidial ribosome > small ribosomal subunit proteome > component psRPS21 or mtRPS21 (1); Protein biosynthesis > organelle machinery > plastidial ribosome > small ribosomal subunit proteome > component psPSRP2 (2); Protein biosynthesis > organelle machinery > plastidial ribosome > small ribosomal subunit proteome > component psPSRP3 (2); Protein biosynthesis > organelle machinery > plastidial ribosome > small ribosomal subunit proteome > component psPSRP4 (1); Protein biosynthesis > organelle machinery > plastidial ribosome > small ribosomal subunit proteome > component psRPS5 (2); Protein biosynthesis > organelle machinery > plastidial ribosome > small ribosomal subunit proteome > component psRPS6 (1); Protein biosynthesis > organelle machinery > plastidial ribosome > small ribosomal subunit proteome > component psRPS9 (1)
